Acetyl-CoA biosynthesis in Streptomyces indicus

Class: Metabolic intermediate biosynthesis. Proteins placed by automatic annotation (unreviewed entries).

Sub-pathway: acetyl-CoA from acetate
Step 1 of 2: acetate kinase (EC 2.7.2.1). Genes: ackA (SAMN05421806_102379, A0A1G8WCZ6)
  acetate + ATP = acetyl phosphate + ADP [RHEA:11352]
Step 2 of 2: phosphate acetyltransferase (EC 2.3.1.8). Genes: SAMN05421806_102378 (A0A1G8WEL7)
  acetyl-CoA + phosphate = acetyl phosphate + CoA [RHEA:19521]
